Tetrahydrofolate interconversion in Dickeya aquatica

Class: One-carbon metabolism. Proteins placed by automatic annotation (unreviewed entries).

Member: glycine hydroxymethyltransferase (EC 2.1.2.1). Genes: glyA (DAQ1742_01079, A0A375A7L3)
  (6R)-5,10-methylene-5,6,7,8-tetrahydrofolate + glycine + H2O = (6S)-5,6,7,8-tetrahydrofolate + L-serine [RHEA:15481]
Member: methylenetetrahydrofolate reductase (NADH) (EC 1.5.1.54); methylenetetrahydrofolate reductase [NAD(P)H] (EC 1.5.1.20). Genes: metF (DAQ1742_04287, A0A375AGA6)
  (6S)-5-methyl-5,6,7,8-tetrahydrofolate + NAD(+) = (6R)-5,10-methylene-5,6,7,8-tetrahydrofolate + NADH + H(+) [RHEA:19821]
Member: methenyltetrahydrofolate cyclohydrolase (EC 3.5.4.9); methylenetetrahydrofolate dehydrogenase (NADP(+)) (EC 1.5.1.5). Genes: folD (DAQ1742_01169, A0A375A820)
  (6R)-5,10-methenyltetrahydrofolate + H2O = (6R)-10-formyltetrahydrofolate + H(+) [RHEA:23700]
  (6R)-5,10-methylene-5,6,7,8-tetrahydrofolate + NADP(+) = (6R)-5,10-methenyltetrahydrofolate + NADPH [RHEA:22812]
